chitin degradation III (carnivorous plants)

Organism: Musa acuminata
Source: BananaCyc enzyme list, placed on PMN pathways by enzyme name (computationally predicted pathway/genome database)

Identifier: PWY-6814
Pathway class: Chitin Degradation
Evidence in the reference record: computational

Summary (from the reference record of this pathway):
A few plants have specialized their physiology to consume and digest insects as a source of nutrients [PMID 20009546]. There are several species of such carnivorous plants, Nepenthes popularly known as the pitcher plant is one such plant. The pitchers are specialized morphological adaptations geared to trap, retain and digest insects [PMID 21135573]. The pitcher contains fluids rich in digestive enzymes and is highly acidic. Studies have shown that, when a prey is trapped, the pH in the picther fluid drops. This is considered a significant step for digestion and absorption of prey-derived nutrients. The lowering of pH or acidification is brought about by proton-pumps. In this study [PMID 11525511], three kinds of pumps were identified which are spatially distributed in the pitchers. Plasma-membrane (PM) H+-ATPase gene, NaPHA3, was considerably higher in the pitchers followed by the putative vacuolar H+-ATPase gene, NaVHA1, or the putative vacuolar H+-pyrophosphatase gene, NaV-HP1. Expression analysis showed that PM H+-ATPase gene, Na-PHA1, was seen in the head cells of digestive glands in the lower part of pitchers, where proton extrusion may occur [PMID 11525511]. Several other enzymes are reported in the pitcher fluids such as beta-D-xylosidase, beta-1,3-glucanase and chitinases. The exact sequence of biochemical digestion of prey is yet to be elucidated, here we have shown a metabolic cluster of reactions that have been characterized so far: a) proton pumps, and b) chitinases from pitchers of Nepenthes [PMID 18183948]. The chitinases are essential for the degradation of the hard chitin exteriors of the insect preys.

Reactions in order:
1. chitin + H2O => 2 chitodextrin (EC 3.2.1.14; 3.2.1.14-RXN)
   enzyme: endochitinase, encoded by MA05_G17850, MA05_G17860, MA05_G21440, MA11_G06930, MA06_G13470, MA01_G20320, MA01_G20350, MA03_G15350, MA03_G15360, MA06_G31980, MA02_G01290, MA03_G23790, MA03_G28020, MA03_G28030, MA03_G28040, MA07_G16390, MA03_G33620, MA07_G24810, MA08_G18970, MA08_G28490, MA08_G28510, MA08_G28520, MA04_G30300, MA08_G33260, MA08_G33270, MA08_G33280, MA08_G33290, MA08_G33330, MA08_G33340, MA09_G02310, MA09_G03500, MA09_G03510, MA09_G16070, MA09_G20710, MA09_G26030, MA01_G02630

Genes (36): MA05_G17850, MA05_G17860, MA05_G21440, MA11_G06930, MA06_G13470, MA01_G20320, MA01_G20350, MA03_G15350, MA03_G15360, MA06_G31980, MA02_G01290, MA03_G23790, MA03_G28020, MA03_G28030, MA03_G28040, MA07_G16390, MA03_G33620, MA07_G24810, MA08_G18970, MA08_G28490, MA08_G28510, MA08_G28520, MA04_G30300, MA08_G33260, MA08_G33270, MA08_G33280, MA08_G33290, MA08_G33330, MA08_G33340, MA09_G02310, MA09_G03500, MA09_G03510, MA09_G16070, MA09_G20710, MA09_G26030, MA01_G02630
